folate polyglutamylation in Paragemmobacter aquarius
Subsystem of Gemmobacter-aquarius (paromita98/RECONSTRUCTION-OF-GENOME-SCALE-METABOLIC-MODEL), a genome-scale metabolic model of Paragemmobacter aquarius. It holds 7 reactions and 2 genes.

reaction | equation | compartment | EC | gene rule | PMID
7,8-dihydropteroate:L-glutamate ligase (ADP-forming) | ATP + L-Glutamate + Dihydropteroate → Phosphate + H+ + ADP + Dihydrofolate | cytosol | 6.3.2.12 | - | -
Tetrahydrofolate:L-glutamate gamma-ligase (ADP-forming) | ATP + L-Glutamate + Tetrahydrofolate → Phosphate + H+ + ADP + THF-L-glutamate | cytosol | 6.3.2.17 | - | -
Formate:tetrahydrofolate ligase (ADP-forming) | ATP + Formate + Tetrahydrofolate → Phosphate + ADP + 10-Formyltetrahydrofolate | cytosol | 6.3.4.3 | NZ_CP028918_1_681757_683418 | -
10-Formyltetrahydrofolate:L-glutamate ligase (ADP-forming) | ATP + L-Glutamate + 10-Formyltetrahydrofolate → Phosphate + H+ + ADP + 10-Formyl-THF-L-glutamate | cytosol | 6.3.2.12 | - | -
10-Formyltetrahydrofolyl L-glutamate:L-glutamate gamma-ligase (ADP-forming) | ATP + L-Glutamate + 10-Formyl-THF-L-glutamate → Phosphate + H+ + ADP + 10-Formyl-THF-polyglutamate | cytosol | 6.3.2.17 | - | -
5,10-Methylenetetrahydrofolate:glycine hydroxymethyltransferase | H2O + Glycine + 5-10-Methylenetetrahydrofolate ⇌ L-Serine + Tetrahydrofolate | cytosol | 2.1.2.1 | NZ_CP028918_1_2779116_2780372 | -
5,10-methylenetetrahydromethanopterin:glycine hydroxymethyltransferase | L-Serine + H4MPT → H2O + Glycine + 5,10-Methylenetetrahydromethanopterin | cytosol | 2.1.2.1 | NZ_CP028918_1_2779116_2780372 | -